5-phospho-alpha-D-ribose 1-diphosphate biosynthesis in Fontibacillus phaseoli

Class: Metabolic intermediate biosynthesis. Proteins placed by automatic annotation (unreviewed entries).

Sub-pathway: 5-phospho-alpha-D-ribose 1-diphosphate from D-ribose 5-phosphate (route I)
Step 1 of 1: ribose-phosphate diphosphokinase (EC 2.7.6.1). Genes: prs (DFP94_11630, A0A369AZM7)
  D-ribose 5-phosphate + ATP = 5-phospho-alpha-D-ribose 1-diphosphate + AMP + H(+) [RHEA:15609]

Not placed at a step:
Member: phosphopentomutase (EC 5.4.2.7). Genes: deoB (DFP94_101785, A0A369BP92)
  2-deoxy-alpha-D-ribose 1-phosphate = 2-deoxy-D-ribose 5-phosphate [RHEA:27658]
  alpha-D-ribose 1-phosphate = D-ribose 5-phosphate [RHEA:18793]
